Coenzyme A biosynthesis in Gloeothece verrucosa PCC 7822

Class: Cofactor biosynthesis. Proteins placed by automatic annotation (unreviewed entries).

Sub-pathway: CoA from (R)-pantothenate
Step 1 of 5: pantothenate kinase (EC 2.7.1.33). Genes: coaX (Cyan7822_3473, E0UEH4)
  (R)-pantothenate + ATP = (R)-4'-phosphopantothenate + ADP + H(+) [RHEA:16373]
Step 4 of 5: pantetheine-phosphate adenylyltransferase (EC 2.7.7.3). Genes: coaD (Cyan7822_3385, E0UDM2)
  (R)-4'-phosphopantetheine + ATP + H(+) = 3'-dephospho-CoA + diphosphate [RHEA:19801]
Step 5 of 5: dephospho-CoA kinase (EC 2.7.1.24). Genes: coaE (Cyan7822_2499, E0UHU1)
  3'-dephospho-CoA + ATP = ADP + CoA + H(+) [RHEA:18245]
